Spermidine biosynthesis in Actinomadura latina

Class: Amine and polyamine biosynthesis. Proteins placed by automatic annotation (unreviewed entries).

Sub-pathway: spermidine from putrescine
Step 1 of 1: spermidine synthase (EC 2.5.1.16). Genes: speE (HGB48_08915, A0A846Z0G4)
  S-adenosyl 3-(methylsulfanyl)propylamine + putrescine = S-methyl-5'-thioadenosine + spermidine + H(+) [RHEA:12721]
